Organism: Solanum lycopersicum
Source: TomatoCyc table of 20230103 (computationally predicted pathway/genome database)

Steps:
1. L-aspartate + IMP + GTP => adenylosuccinate + phosphate + GDP + 2 H+ (EC 6.3.4.4)
   enzyme: adenylosuccinate synthetase, encoded by Solyc02g085520.4, Solyc10g080320.3
2. adenylosuccinate => AMP + fumarate (EC 4.3.2.2)
   enzyme: adenylosuccinate lyase, encoded by Solyc07g006530.3
3. ATP + AMP <=> 2 ADP (EC 2.7.4.3)
   enzyme: adenylate kinase, encoded by Solyc02g093990.5, Solyc03g005050.3, Solyc03g111200.3, Solyc04g049690.3, Solyc06g065270.4, Solyc06g075310.4, Solyc09g007180.3, Solyc11g072410.2, Solyc12g010380.3

Genes (12): PURA, Solyc10g080320, Solyc07g006530, Solyc02g093990, Solyc03g005050, Solyc03g111200, Solyc04g049690, Solyc06g065270, Solyc06g075310, Solyc09g007180, Solyc11g072410, Solyc12g010380

The pathway described above is: adenosine ribonucleotides de novo biosynthesis

Identifier: PWY-7219
Pathway class: Purine Riboucleotide De Novo Biosynthesis
Part of: superpathway of purine nucleotides de novo biosynthesis I
Linked pathways: IMP -> Inosine-5'-phosphate Biosynthesis; L-aspartate -> L-aspartate biosynthesis; ADP -> ATP biosynthesis -> adenosine deoxyribonucleotides de novo biosynthesis I
Evidence in the reference record: experimental

Summary (from the reference record of this pathway):
The first purine nucleotide that is synthesized de novo is IMP (IMP). IMP is converted to adenylo-succinate by the enzyme adenylosuccinate synthetase, and the later is converted to the first adenosine nucleotide, AMP (AMP), by the action of adenylosuccinate lyase. AMP is phosphorylated to ADP and subsequently to ATP. The first reaction is catalyzed by adenylate kinase. Reactions that convert ADP to ATP are numerous and found in multiple pathways, including fueling pathways such as anaerobic respiration, TCA-cycle based aerobic respiration, fermentation, and glycolysis. However, a major source for this conversion is the ATP synthase complex, which is membrane bound and utilizes the proton gradient across membranes to phosphorylate ADP. This is the reaction depicted in this pathway. ADP can also be converted to the deoxy form. In bacterial systems genetic studies indicate that the majority of de novo purine biosynthetic genes are unlinked but may act as a single unit of regulation controlled by the `purR' repressor protein [PMID 2404765].
